Glyoxylate and dicarboxylate metabolism - Lynx rufus (bobcat)
KEGG pathway lruf00630
Organism: Lynx rufus (bobcat) (Eukaryotes > Animals > Mammals > Carnivora)
Genes are placed on KEGG's reference pathway by orthology. The organism may not use every step.
Class: Metabolism > Carbohydrate metabolism

Propanoyl-CoA metabolism, propanoyl-CoA => succinyl-CoA (module M00741, complete in this genome):
(1) Propanoyl-CoA => (S)-Methylmalonyl-CoA. ATP + Propanoyl-CoA + HCO3- <=> ADP + Orthophosphate + (S)-Methylmalonyl-CoA (R01859, EC 6.4.1.3). Catalysed by propionyl-CoA carboxylase alpha subunit: PCCA (124513470); propionyl-CoA carboxylase beta subunit: PCCB (124526633).
(2) (S)-Methylmalonyl-CoA => (R)-Methylmalonyl-CoA. (R)-Methylmalonyl-CoA <=> (S)-Methylmalonyl-CoA (R02765, EC 5.1.99.1). Catalysed by methylmalonyl-CoA/ethylmalonyl-CoA epimerase: MCEE (124517343).
(3) (R)-Methylmalonyl-CoA <=> Succinyl-CoA (R00833, EC 5.4.99.2). Catalysed by methylmalonyl-CoA mutase: MMUT (124528720).

Photorespiration (module M00532, partly present):
(1) D-Ribulose 1,5-bisphosphate => 2-Phosphoglycolate + 3-Phospho-D-glycerate. Reaction R03140. No gene is listed for this step.
(2) 2-Phosphoglycolate => Glycolate. 2-Phosphoglycolate + H2O <=> Glycolate + Orthophosphate (R01334, EC 3.1.3.18). Catalysed by phosphoglycolate phosphatase: PGP (124525523).
(3) Glycolate + Oxygen <=> Glyoxylate + Hydrogen peroxide (R00475, EC 1.1.3.15). Catalysed by (S)-2-hydroxy-acid oxidase: HAO1 (124504180), HAO2 (124516581).
(4) Hydrogen peroxide => Oxygen. 2 Hydrogen peroxide <=> Oxygen + 2 H2O (R00009, EC 1.11.1.6). Catalysed by catalase: CAT (124505148).
(5) From the product of step 3: Glyoxylate + L-Glutamate => 2-Oxoglutarate + Glycine. Glycine + 2-Oxoglutarate <=> Glyoxylate + L-Glutamate (R00372, EC 2.6.1.44). Catalysed by alanine-glyoxylate transaminase / serine-glyoxylate transaminase / serine-pyruvate transaminase: AGXT (124514519).
* Alternative to step 5: Glyoxylate => Glycine. L-Alanine + Glyoxylate <=> Pyruvate + Glycine (R00369, EC 2.6.1.44). Catalysed by alanine-glyoxylate transaminase / serine-glyoxylate transaminase / serine-pyruvate transaminase: AGXT.
(6) Glycine => L-Serine. 5,10-Methylenetetrahydrofolate + Glycine + H2O <=> Tetrahydrofolate + L-Serine (R00945, EC 2.1.2.1). Catalysed by glycine hydroxymethyltransferase: SHMT1 (124519587), SHMT2 (124502327).
(7) L-Serine + Glyoxylate <=> Hydroxypyruvate + Glycine (R00588, EC 2.6.1.45). Catalysed by alanine-glyoxylate transaminase / serine-glyoxylate transaminase / serine-pyruvate transaminase: AGXT.
(8) Hydroxypyruvate => D-Glycerate. D-Glycerate + NAD+ <=> Hydroxypyruvate + NADH + H+ (R01388, EC 1.1.1.81). Catalysed by glyoxylate/hydroxypyruvate reductase: GRHPR (124501959). Alternatively: D-Glycerate + NADP+ <=> Hydroxypyruvate + NADPH + H+ (R01392, EC 1.1.1.79, 1.1.1.81). Catalysed by glyoxylate/hydroxypyruvate reductase: GRHPR.
(9) D-Glycerate => 3-Phospho-D-glycerate. Reaction R01514. No gene is listed for this step.
(10) From the product of step 7: Glycine => Ammonia. Glycine + Tetrahydrofolate + NAD+ <=> 5,10-Methylenetetrahydrofolate + Ammonia + CO2 + NADH + H+ (R01221, EC 1.4.1.27). Catalysed by glycine cleavage system P protein (glycine dehydrogenase): GLDC (124529446); dihydrolipoyl dehydrogenase: DLD (124524349); glycine cleavage system T protein (aminomethyltransferase): AMT (124524299); glycine cleavage system H protein: GCSH (124511520), 124521539.

Glyoxylate cycle (module M00012, partly present):
(1) Acetyl-CoA + Oxaloacetate <=> Citrate. Citrate + CoA <=> Acetyl-CoA + H2O + Oxaloacetate (R00351, EC 2.3.3.1). Catalysed by citrate synthase: CS (124501014).
(2) Citrate <=> cis-Aconitate. Citrate <=> cis-Aconitate + H2O (R01325, EC 4.2.1.3). Catalysed by aconitate hydratase: ACO1 (124501229), ACO2 (124501265).
(3) cis-Aconitate <=> Isocitrate. Isocitrate <=> cis-Aconitate + H2O (R01900, EC 4.2.1.3). Catalysed by aconitate hydratase: ACO1, ACO2.
(4) Isocitrate => Glyoxylate. Reaction R00479. No gene is listed for this step.
(5) Acetyl-CoA + Glyoxylate => (S)-Malate. Reaction R00472 or R00473 then R10612. No gene is listed for this step.
(6) (S)-Malate <=> Oxaloacetate. (S)-Malate + NAD+ <=> Oxaloacetate + NADH + H+ (R00342, EC 1.1.1.37). Catalysed by malate dehydrogenase: MDH1 (124503709); malate dehydrogenase: MDH2 (124519253).

Further reactions:
* Acetyl-CoA => Acetoacetyl-CoA. 2 Acetyl-CoA <=> CoA + Acetoacetyl-CoA (R00238, EC 2.3.1.9). Catalysed by acetyl-CoA C-acetyltransferase: ACAT1 (124505418), ACAT2 (124528543).
* (2S)-Ethylmalonyl-CoA <=> (2R)-Ethylmalonyl-CoA (R09979, EC 5.1.99.1). Catalysed by methylmalonyl-CoA/ethylmalonyl-CoA epimerase: MCEE.
* Glycolate <=> Glyoxylate. Glycolate + NADP+ <=> Glyoxylate + NADPH + H+ (R00465, EC 1.1.1.79). Catalysed by glyoxylate/hydroxypyruvate reductase: GRHPR.
* L-Glutamate => L-Glutamine. ATP + L-Glutamate + Ammonia <=> ADP + Orthophosphate + L-Glutamine (R00253, EC 6.3.1.2). Catalysed by glutamine synthetase: GLUL (124510140).
* Hydroxypyruvate <=> 2-Hydroxy-3-oxopropanoate (R01394, EC 5.3.1.22). Catalysed by hydroxypyruvate isomerase: HYI (124514874).
* D-Glycerate => 2-Phospho-D-glycerate. D-Glycerate + ATP <=> 2-Phospho-D-glycerate + ADP (R08572, EC 2.7.1.165). Catalysed by glycerate 2-kinase: GLYCTK (124524245).
* Acetate => Acetyl-CoA. ATP + Acetate + CoA <=> AMP + Diphosphate + Acetyl-CoA (R00235, EC 6.2.1.1). Catalysed by acetyl-CoA synthetase: ACSS1 (124503225), ACSS2 (124504337).
* 4-Hydroxy-2-oxoglutarate <=> Pyruvate + Glyoxylate (R00470, EC 4.1.3.16). Catalysed by 4-hydroxy-2-oxoglutarate aldolase: HOGA1 (124506708).
* N-Formylderivatives => Formate. L-Formylkynurenine + H2O <=> Formate + L-Kynurenine (R01959, EC 3.5.1.9). Catalysed by arylformamidase: AFMID (124513358).

Compounds on the reference map, across all species:
Oxygen; CO2; Ammonia; Pyruvate; Acetyl-CoA; L-Glutamate; 2-Oxoglutarate; Hydrogen peroxide; Acetate; Oxaloacetate; Glycine; Succinate; Glyoxylate; Formate; L-Glutamine; L-Serine; Succinyl-CoA; Propanoyl-CoA; Glycerone phosphate; Butanoyl-CoA; (S)-Malate; Citrate; Glycolate; Hydroxypyruvate; 3-Phospho-D-glycerate; Oxalate; D-Glycerate; Glycolaldehyde; Isocitrate; Oxalyl-CoA; Acetoacetyl-CoA; cis-Aconitate; meso-Tartaric acid; 2-Phospho-D-glycerate; (S)-Methylmalonyl-CoA; Formyl-CoA; Crotonoyl-CoA; Pentanoyl-CoA; (R,R)-Tartaric acid; Dihydroxyfumarate; 2-Phosphoglycolate; 4-Hydroxy-2-oxoglutarate; 2-Hydroxy-3-oxopropanoate; D-Ribulose 1,5-bisphosphate; (R)-Methylmalonyl-CoA; Ethylene glycol; Mesaconate; 3-Ethylmalate; 3-Oxalomalate; 3-Propylmalate; Formyl phosphate; 2-Hydroxy-3-oxoadipate; 2-Hydroxy-3-oxosuccinate; trans-2,3-Epoxysuccinate; (R)-3-Hydroxybutanoyl-CoA; L-threo-3-Methylaspartate; L-Malyl-CoA; L-erythro-3-Methylmalyl-CoA; 2-Methylfumaryl-CoA; N-Formylderivatives; (2S)-Ethylmalonyl-CoA; (2S)-Methylsuccinyl-CoA; (2R)-Ethylmalonyl-CoA; D-Ribulose 1-phosphate

Modules complete in this genome:
* Propanoyl-CoA metabolism, propanoyl-CoA => succinyl-CoA (M00741)
* Glycine cleavage system (M00621)

Related pathways:
* Glycolysis / Gluconeogenesis; Citrate cycle (TCA cycle); Pentose phosphate pathway; Ascorbate and aldarate metabolism; Fatty acid degradation; Purine metabolism; Alanine, aspartate and glutamate metabolism; Glycine, serine and threonine metabolism; Pyruvate metabolism; Vitamin B6 metabolism; Nitrogen metabolism
